# Multi-process regulation > phosphoinositide signalling > phosphoinositide homeostasis > phosphatidylinositol 5-kinase activities > PIKfyve lipid kinase complex > scaffold protein component *(VAC14)

Organism: Solanum tuberosum
Source: MapMan bin assignment (Mercator4 v7, UniTato)

Genes assigned to this bin (2):
- Soltu.DM.04G003380
- Soltu.DM.05G012830

Identifier: 27.6.2.4.2.2
Parent bin: Multi-process regulation > phosphoinositide signalling > phosphoinositide homeostasis > phosphatidylinositol 5-kinase activities > PIKfyve lipid kinase complex
